MapMan bin: Protein biosynthesis > mRNA quality control > NMD Nonsense-Mediated Decay > eRF1-eRF3 aberrant mRNA detection complex > component eRF1
Species: Petunia axillaris
Database: MapMan bin assignment (PLAZA 5.0)
Identifier: 17.3.2.1.1
Parent bin: Protein biosynthesis > mRNA quality control > NMD Nonsense-Mediated Decay > eRF1-eRF3 aberrant mRNA detection complex

Genes assigned to this bin (4):
Peaxi162Scf00038g00036, Peaxi162Scf00125g00041, Peaxi162Scf00177g01114, Peaxi162Scf00519g00044
